Pathway: Taurine and hypotaurine metabolism - Moritella yayanosii
KEGG pathway mya00430
Organism: Moritella yayanosii (Prokaryotes > Bacteria > other Gammaproteobacteria > Moritella)
Projected from a reference pathway through KEGG orthologs, so not all of it need apply to this organism.
Class: Metabolism > Metabolism of other amino acids

Phosphate acetyltransferase-acetate kinase pathway, acetyl-CoA => acetate (module M00579, complete in this genome):
(1) Acetyl-CoA <=> Acetyl phosphate. Acetyl-CoA + Orthophosphate <=> CoA + Acetyl phosphate (R00230, EC 2.3.1.8). Catalysed by phosphate acetyltransferase: pta (MORIYA_1733).
(2) Acetyl phosphate <=> Acetate. ATP + Acetate <=> ADP + Acetyl phosphate (R00315, EC 2.7.2.1). Catalysed by acetate kinase: ackA (MORIYA_1510), ackA (MORIYA_1511), ackA (MORIYA_1732).

Further reactions:
L-Glutamate => 2-Oxoglutarate. L-Glutamate + NAD+ + H2O <=> 2-Oxoglutarate + Ammonia + NADH + H+ (R00243, EC 1.4.1.2). Catalysed by glutamate dehydrogenase: gdh (MORIYA_0734).
Taurine => 5-L-Glutamyl-taurine. (5-L-Glutamyl)-peptide + Taurine <=> Peptide + 5-L-Glutamyl-taurine (R01687, EC 2.3.2.2). Catalysed by gamma-glutamyltranspeptidase / glutathione hydrolase: ggt (MORIYA_0026).
L-Alanine <=> Pyruvate. L-Alanine + NAD+ + H2O <=> Pyruvate + Ammonia + NADH + H+ (R00396, EC 1.4.1.1). Catalysed by alanine dehydrogenase: MORIYA_1222, ald (MORIYA_2918).

Compounds on the reference map, across all species:
Pyruvate; Acetyl-CoA; L-Glutamate; 2-Oxoglutarate; Acetate; L-Alanine; Acetaldehyde; Sulfite; L-Cysteine; Acetyl phosphate; Taurine; L-Cysteate; Hypotaurine; Sulfoacetaldehyde; 3-Sulfino-L-alanine; Cysteamine; Taurocyamine; N-Phosphotaurocyamine; Taurocholate; 2-Hydroxyethanesulfonate; 5-L-Glutamyl-taurine; Aminoacetaldehyde; Sulfoacetate; Sulfoacetyl-CoA

Modules complete in this genome:
Phosphate acetyltransferase-acetate kinase pathway, acetyl-CoA => acetate (M00579)

Related pathways:
Cysteine and methionine metabolism; Cyanoamino acid metabolism; Glutathione metabolism; Pyruvate metabolism; Sulfur metabolism
